MapMan bin: RNA processing > pre-mRNA splicing > spliceosome-associated non-snRNP factor activities > splicing factor (PTB)
Species: Marchantia polymorpha
Database: MapMan bin assignment (PLAZA 5.0)
Identifier: 16.2.6.7
Parent bin: RNA processing > pre-mRNA splicing > spliceosome-associated non-snRNP factor activities

Genes assigned to this bin (1):
- Mapoly0003s0022
